# Two-component system - Microbacterium triticisoli
KEGG pathway mimz02020
Organism: Microbacterium triticisoli (Prokaryotes > Bacteria > Actinomycetota > Microbacterium)
Derived from the reference map by orthology, which does not show that the pathway is active here.
Only part of this genome's gene assignments is listed here.
Class: Environmental Information Processing > Signal transduction

[Interactions and regulation (reference wiring, genes placed by orthology)]
  Key: -> activation, -| inhibition, => induced expression, =| repressed expression, --- binding, -+- dissociation, ..> indirect effect, -/- lost interaction, ... state change.
  mtrB -> mtrA (phosphorylation)

[Genes]
  narH (OED01_09665): nitrate reductase / nitrite oxidoreductase, beta subunit [K00371; EC 1.7.5.1, 1.7.99.-]
  narI (OED01_09675): nitrate reductase gamma subunit [K00374; EC 1.7.5.1, 1.7.99.-]
  OED01_00540: pectinesterase family protein [K01051; EC 3.1.1.11]
  glsA (OED01_05125): glutaminase [K01425; EC 3.5.1.2]
  wecB (OED01_05545): UDP-N-acetylglucosamine 2-epimerase (non-hydrolysing) [K01791; EC 5.1.3.14]
  mtrB (OED01_05695): two-component system, OmpR family, sensor histidine kinase MtrB [K07654; EC 2.7.13.3]
  mtrA (OED01_05690): two-component system, OmpR family, response regulator MtrA [K07670]
  OED01_14805: HAMP domain-containing histidine kinase [K18351; EC 2.7.13.3]
